A KEGG organism pathway
Organism: Yersinia alsatica (Prokaryotes > Bacteria > Enterobacteria > Yersinia)
Genes are placed on KEGG's reference pathway by orthology. The organism may not use every step.

## Interactions and regulation (reference wiring, genes placed by orthology)
* Sulfate/Thiosulfate is linked to the complex of cysA + cysW + cysT + N0H69_09335 [cysP] (relation type not given).
* Orthophosphate is linked to the complex of pstB + pstA + pstC/N0H69_09055 [pstC] + pstS/N0H69_19940 [pstS] (relation type not given).
* L-Lysine/L-Arginine/L-Ornithine is linked to the complex of N0H69_10110 [hisQ]/N0H69_14075 [hisQ] + N0H69_10115 [hisM]/N0H69_14080 [hisM] + hisP (relation type not given).
* L-Glutamine is linked to the complex of glnQ + glnP + glnH (relation type not given).
* Orthophosphoric monoester is linked to the complex of phnC + phnE + phnD (relation type not given).
* L-Histidine is linked to the complex of hisP + N0H69_10110 [hisQ]/N0H69_14075 [hisQ] + N0H69_10115 [hisM]/N0H69_14080 [hisM] + hisJ/N0H69_14070 [hisJ] (relation type not given).
* Lipopolysaccharide is linked to the complex of N0H69_05685 [wzt]/N0H69_17390 [wzt] + N0H69_05690 [wzm] (relation type not given).
* Taurine is linked to the complex of tauB + tauC/N0H69_16450 [tauC] + tauA/N0H69_16455 [tauA] (relation type not given).
* Alkanesulfonate is linked to the complex of N0H69_16445 [ssuB] + N0H69_16415 [ssuC] + N0H69_16425 [ssuA] (relation type not given).
* L-Arginine is linked to the complex of artP + artQ + artM + artJ + N0H69_11010 [artJ] (relation type not given).
* L-Glutamate/L-Aspartate is linked to the complex of N0H69_18570 [gltL] + N0H69_18560 [gltJ] + gltK + N0H69_18555 [gltI] (relation type not given).
* Thiamine is linked to the complex of thiQ + thiP + thiB (relation type not given).
* Fe3+ is linked to the complex of fbpC/N0H69_09680 [afuC]/N0H69_19070 [afuC] + N0H69_09685 [afuB]/N0H69_16770 [afuB]/N0H69_19060 [afuB] + N0H69_09690 [afuA]/N0H69_16765 [afuA]/N0H69_19065 [afuA] (relation type not given).
* Molybdate is linked to the complex of modF + modC/N0H69_04290 [modC] + modB/N0H69_04295 [modB] + modA (relation type not given).
* L-Cystine is linked to the complex of yecC + tcyL + tcyJ (relation type not given).
* L-Amino acid is linked to the complex of N0H69_05010 [aapP] + N0H69_05015 [aapM] + N0H69_05020 [aapQ] + N0H69_05025 [aapJ] (relation type not given).
* Lipoprotein is linked to the complex of lolD + lolC/lolE (relation type not given).
* Putrescine is linked to the complex of potI + potG + potF + potH (relation type not given).
* Lipopolysaccharide is linked to the complex of lptB + lptG + lptF (relation type not given).
* Heme is linked to the complex of ccmA + ccmB + N0H69_09845 [ccmC] (relation type not given).
* Maltose/Maltodextrin is linked to the complex of malK/ugpC + malG + malF + malE (relation type not given).
* Betaine/Choline/L-Proline is linked to the complex of proV + proW + proX (relation type not given).
* Betaine/Choline/L-Proline is linked to the complex of N0H69_17840 [opuA] + N0H69_17835 [opuBD]/N0H69_17845 [opuBD] + N0H69_17850 [opuC] (relation type not given).
* Galactose oligosaccharide/Cyclomaltodextrin/Maltodextrin is linked to malK/ugpC (relation type not given).
* L-Valine/L-Leucine/L-Isoleucine is linked to the complex of livF + livG + N0H69_20755 [livM] + livH + N0H69_04430 [livK]/N0H69_20765 [livK] (relation type not given).
* Melibiose/Raffinose/Isomaltotriose is linked to ugpC (relation type not given).
* Mannitol/D-Sorbitol is linked to malK/ugpC (relation type not given).
* D-Methionine is linked to the complex of metN/N0H69_10895 [metN]/N0H69_22130 [metN] + N0H69_08000 [metI]/N0H69_10900 [metI]/N0H69_22125 [metI] + N0H69_07995 [metQ]/N0H69_10890 [metQ]/N0H69_22135 [metQ] (relation type not given).
* Urea is linked to the complex of urtE/N0H69_04440 [urtE]/N0H69_18035 [urtE] + urtD/N0H69_04445 [urtD] + urtC/N0H69_04450 [urtC] + urtB/N0H69_04455 [urtB] + urtA/N0H69_04460 [urtA] (relation type not given).
* Sucrose/Maltose/alpha,alpha-Trehalose is linked to ugpC (relation type not given).
* Pectate/D-Galacturonate is linked to the complex of N0H69_13085 [togA] + N0H69_13090 [togN] + N0H69_13095 [togM] + N0H69_13080 [togB] (relation type not given).
* Oligopeptide is linked to the complex of oppF + N0H69_14785 [oppD] + oppC + oppB + oppA/N0H69_13755 [oppA]/N0H69_14805 [oppA] (relation type not given).
* Dipeptide/Heme/5-Aminolevulinate is linked to the complex of N0H69_00490 [dppF] + dppD + dppC + dppB + N0H69_00470 [dppA] (relation type not given).
* alpha,alpha-Trehalose/Maltose is linked to malK (relation type not given).
* Cellobiose is linked to ugpC (relation type not given).
* alpha-1,5-L-Arabinobiose/alpha-1,5-L-Arabinotriose/alpha-1,5-L-Arabinotetraose is linked to ugpC (relation type not given).
* Chitobiose is linked to ugpC (relation type not given).
* Phospholipid is linked to the complex of mlaF/N0H69_09725 [mlaF] + mlaE/N0H69_09720 [mlaE] + mlaC + mlaD/N0H69_09730 [mlaD] + mlaB (relation type not given).
* Vitamin B12 is linked to the complex of btuD + btuC + btuF (relation type not given).
* Coelichelin/Fe-enterobactin is linked to the complex of fepB + fepD + N0H69_06340 [fepC] + fepG (relation type not given).
* Fe(III)hydroxamate is linked to the complex of fhuD + fhuB + fhuC (relation type not given).
* D-Glucose/D-Mannose is linked to the complex of ugpC + N0H69_06145 [gtsA] (relation type not given).
* Zinc cation is linked to the complex of znuC + znuB + znuA (relation type not given).
* Fe2+/Manganese is linked to the complex of yfeB + yfeD + yfeC + yfeA (relation type not given).
* L-Arabinose is linked to the complex of araG + araH + N0H69_14375 [araF] (relation type not given).
* Methyl beta-D-galactoside is linked to the complex of mglA + mglC + mglB (relation type not given).
* D-Xylose is linked to the complex of N0H69_00335 [xylG] + gguB + xylF (relation type not given).
* AI-2/D-Ribose/D-Xylose is linked to the complex of rbsA + rbsC + rbsB (relation type not given).
* D-Galactofuranose is linked to the complex of N0H69_21215 [ytfQ] + N0H69_21210 [ytfR] + yjfF/N0H69_21205 [ytfT] (relation type not given).
* Cobalt ion is linked to the complex of N0H69_16995 [cbiQ] + cbiM + N0H69_16990 [cbiO] + N0H69_17000 [cbiN] (relation type not given).
* Nickel is linked to the complex of N0H69_16995 [cbiQ] + cbiM + N0H69_16990 [cbiO] (relation type not given).
* Erythritol is linked to the complex of N0H69_04580 [eryE] + N0H69_04585 [eryF] + N0H69_04570 [eryG] (relation type not given).
* AI-2 is linked to the complex of lsrA + lsrD + lsrC + lsrB (relation type not given).
* sn-Glycerol 3-phosphate is linked to the complex of N0H69_20695 [ugpC] + ugpE + ugpA + ugpB (relation type not given).
* myo-Inositol is linked to the complex of N0H69_15680 [inositol transport system ATP-binding protein] + N0H69_15675 [inositol transport system permease protein] + N0H69_15685 [inositol transport system substrate-binding protein] (relation type not given).

## Genes
* N0H69_09335: sulfate ABC transporter substrate-binding protein [K02048]
* N0H69_21475: sulfate ABC transporter substrate-binding protein [K23163]
* cysT (N0H69_09340): sulfate/thiosulfate ABC transporter permease CysT [K02046]
* cysW (N0H69_09345): sulfate/thiosulfate ABC transporter permease CysW [K02047]
* cysA (N0H69_09350): sulfate/thiosulfate ABC transporter ATP-binding protein CysA [K02045; EC 7.3.2.3]
* tauA (N0H69_01130): taurine ABC transporter substrate-binding protein [K15551]
* N0H69_16455: ABC transporter substrate-binding protein [K15551]
* tauC (N0H69_01140): taurine ABC transporter permease TauC [K15552]
* N0H69_16450: ABC transporter permease [K15552]
* tauB (N0H69_01135): taurine ABC transporter ATP-binding subunit [K10831; EC 7.6.2.7]
* N0H69_16425: ABC transporter substrate-binding protein [K15553]
* N0H69_16415: ABC transporter permease subunit [K15554]
* N0H69_16445: ABC transporter ATP-binding protein [K15555; EC 7.6.2.14]
* modA (N0H69_04300): molybdate ABC transporter substrate-binding protein [K02020]
* modA (N0H69_18090): molybdate ABC transporter substrate-binding protein [K02020]
* N0H69_04295: ABC transporter permease [K02018]
* modB (N0H69_18085): molybdate ABC transporter permease subunit [K02018]
* N0H69_04290: ATP-binding cassette domain-containing protein [K02017; EC 7.3.2.5]
* modC (N0H69_18080): molybdenum ABC transporter ATP-binding protein ModC [K02017; EC 7.3.2.5]
* modF (N0H69_18105): molybdate ABC transporter ATP-binding protein ModF [K05776]
* N0H69_09690: iron ABC transporter substrate-binding protein [K02012]
* N0H69_16765: ABC transporter substrate-binding protein [K02012]
* N0H69_19065: ABC transporter substrate-binding protein [K02012]
* N0H69_09685: iron ABC transporter permease [K02011]
* N0H69_16770: iron ABC transporter permease [K02011]
* N0H69_19060: iron ABC transporter permease [K02011]
* N0H69_09680: ABC transporter ATP-binding protein [K02010; EC 7.2.2.7]
* fbpC (N0H69_16775): ferric ABC transporter ATP-binding protein [K02010; EC 7.2.2.7]
* N0H69_19070: ABC transporter ATP-binding protein [K02010; EC 7.2.2.7]
* thiB (N0H69_03485): thiamine ABC transporter substrate binding subunit [K02064]
* thiP (N0H69_03480): thiamine/thiamine pyrophosphate ABC transporter permease ThiP [K02063]
* thiQ (N0H69_03475): thiamine ABC transporter ATP-binding protein ThiQ [K02062; EC 7.6.2.15]
* potF (N0H69_10980): spermidine/putrescine ABC transporter substrate-binding protein PotF [K11073]
* potI (N0H69_10995): putrescine ABC transporter permease PotI [K11074]
* potH (N0H69_10990): putrescine ABC transporter permease PotH [K11075]
* potG (N0H69_10985): putrescine ABC transporter ATP-binding subunit PotG [K11076; EC 7.6.2.16]
* proX (N0H69_08200): glycine betaine/L-proline ABC transporter substrate-binding protein ProX [K02002]
* proW (N0H69_08205): glycine betaine/L-proline ABC transporter permease ProW [K02001]
* proV (N0H69_08210): glycine betaine/L-proline ABC transporter ATP-binding protein ProV [K02000; EC 7.6.2.9]
* N0H69_17850: ABC transporter substrate-binding protein [K05845]
* N0H69_17835: ABC transporter permease [K05846]
* N0H69_17845: ABC transporter permease [K05846]
* N0H69_17840: ABC transporter ATP-binding protein [K05847; EC 7.6.2.9]
* malE (N0H69_04870): maltose/maltodextrin ABC transporter substrate-binding protein MalE [K10108]
* malF (N0H69_04865): maltose ABC transporter permease MalF [K10109]
* malG (N0H69_04860): maltose ABC transporter permease MalG [K10110]
* malK (N0H69_04875): maltose/maltodextrin ABC transporter ATP-binding protein MalK [K10111; EC 7.5.2.-]
* ugpC (N0H69_02420): sn-glycerol-3-phosphate ABC transporter ATP-binding protein UgpC [K10112; EC 7.5.2.-]
* N0H69_13080: ABC transporter substrate-binding protein [K10192]
* N0H69_13095: sugar ABC transporter permease [K10193]
* N0H69_13090: carbohydrate ABC transporter permease [K10194]
* N0H69_13085: ABC transporter ATP-binding protein [K10195]
* mlaC (N0H69_05425): phospholipid-binding protein MlaC [K07323]
* mlaD (N0H69_05420): outer membrane lipid asymmetry maintenance protein MlaD [K02067]
* N0H69_09730: MCE family protein [K02067]
* mlaE (N0H69_05415): lipid asymmetry maintenance ABC transporter permease subunit MlaE [K02066]
* N0H69_09720: ABC transporter permease [K02066]
* mlaB (N0H69_05430): lipid asymmetry maintenance protein MlaB [K07122]
* mlaF (N0H69_05410): phospholipid ABC transporter ATP-binding protein MlaF [K02065]
* N0H69_09725: ABC transporter ATP-binding protein [K02065]
* N0H69_06145: ABC transporter substrate-binding protein [K17315]
* rbsB (N0H69_21915): ribose ABC transporter substrate-binding protein RbsB [K10439]
* rbsC (N0H69_21920): ribose ABC transporter permease [K10440]
* rbsA (N0H69_21925): ribose ABC transporter ATP-binding protein RbsA [K10441; EC 7.5.2.7]
* rbsD (N0H69_21930): D-ribose pyranase [K06726; EC 5.4.99.62]
* N0H69_14375: arabinose ABC transporter substrate-binding protein [K10537]
* araH (N0H69_14365): L-arabinose ABC transporter permease AraH [K10538]
* araG (N0H69_14370): L-arabinose ABC transporter ATP-binding protein AraG [K10539; EC 7.5.2.12]
* N0H69_21215: ABC transporter substrate-binding protein [K23508]
* yjfF (N0H69_21200): sugar ABC transporter permease YjfF [K23509]
* N0H69_21205: ABC transporter permease [K23509]
* N0H69_21210: sugar ABC transporter ATP-binding protein [K10820; EC 7.5.2.9]
* mglB (N0H69_17585): galactose/glucose ABC transporter substrate-binding protein MglB [K10540]
* mglC (N0H69_17575): galactose/methyl galactoside ABC transporter permease MglC [K10541]
* mglA (N0H69_17580): galactose/methyl galactoside ABC transporter ATP-binding protein MglA [K10542; EC 7.5.2.11]
* xylF (N0H69_00330): D-xylose ABC transporter substrate-binding protein [K10543]
* gguB (N0H69_00340): sugar ABC transporter permease [K10544]
* N0H69_00335: xylose ABC transporter ATP-binding protein [K10545; EC 7.5.2.10]
* N0H69_04570: D-ribose ABC transporter substrate-binding protein [K17202]
* N0H69_04585: ABC transporter permease [K17203]
* N0H69_04580: sugar ABC transporter ATP-binding protein [K17204]
* N0H69_15685: sugar ABC transporter substrate-binding protein [K17213]
* N0H69_15675: ABC transporter permease [K17214]
* N0H69_15680: sugar ABC transporter ATP-binding protein [K17215]
* ugpB (N0H69_20710): sn-glycerol-3-phosphate ABC transporter substrate-binding protein UgpB [K05813]
* ugpA (N0H69_20705): sn-glycerol-3-phosphate ABC transporter permease UgpA [K05814]
* ugpE (N0H69_20700): sn-glycerol-3-phosphate ABC transporter permease UgpE [K05815]
* N0H69_20695: sn-glycerol-3-phosphate import ATP-binding protein UgpC [K05816; EC 7.6.2.10]
* N0H69_19940: phosphate ABC transporter substrate-binding protein PstS family protein [K02040]
* pstS (N0H69_22040): phosphate ABC transporter substrate-binding protein PstS [K02040]
* N0H69_09055: ABC transporter permease subunit [K02037]
* pstC (N0H69_22045): phosphate ABC transporter permease PstC [K02037]
* pstA (N0H69_09060): phosphate ABC transporter permease PstA [K02038]
* pstA (N0H69_22050): phosphate ABC transporter permease PstA [K02038]
* pstB (N0H69_09065): phosphate ABC transporter ATP-binding protein PstB [K02036; EC 7.3.2.1]
* pstB (N0H69_22055): phosphate ABC transporter ATP-binding protein PstB [K02036; EC 7.3.2.1]
* phnD (N0H69_17910): phosphonate ABC transporter substrate-binding protein [K02044]
* phnE (N0H69_17900): phosphonate ABC transporter, permease protein PhnE [K02042]
* phnE (N0H69_17905): phosphonate ABC transporter, permease protein PhnE [K02042]
* phnC (N0H69_17915): phosphonate ABC transporter ATP-binding protein [K02041; EC 7.3.2.2]
* N0H69_10115: ABC transporter permease [K10015]
* N0H69_14080: ABC transporter permease subunit [K10015]
* N0H69_10110: histidine ABC transporter permease HisQ [K10016]
* N0H69_14075: ABC transporter permease subunit [K10016]
* hisP (N0H69_10120): histidine ABC transporter ATP-binding protein HisP [K10017; EC 7.4.2.1]
* hisJ (N0H69_10105): histidine ABC transporter substrate-binding protein HisJ [K10014]
* N0H69_14070: ABC transporter substrate-binding protein [K10014]
* glnH (N0H69_17735): glutamine ABC transporter substrate-binding protein GlnH [K10036]
* glnP (N0H69_17740): glutamine ABC transporter permease GlnP [K10037]
* glnQ (N0H69_17745): glutamine ABC transporter ATP-binding protein GlnQ [K10038; EC 7.4.2.1]
* N0H69_11010: arginine ABC transporter substrate-binding protein [K09996]
* artJ (N0H69_11025): arginine ABC transporter substrate-binding protein [K09997]
* artM (N0H69_11015): arginine ABC transporter permease ArtM [K09998]
* artQ (N0H69_11020): arginine ABC transporter permease ArtQ [K09999]
* artP (N0H69_11030): arginine ABC transporter ATP-binding protein ArtP [K10000; EC 7.4.2.1]
* N0H69_18555: amino acid ABC transporter substrate-binding protein [K10001]
* gltK (N0H69_18565): glutamate/aspartate ABC transporter permease GltK [K10002]
* N0H69_18560: amino acid ABC transporter permease [K10003]
* N0H69_18570: amino acid ABC transporter ATP-binding protein [K10004; EC 7.4.2.1]
* N0H69_05025: amino acid ABC transporter substrate-binding protein [K09969]
* N0H69_05020: amino acid ABC transporter permease [K09970]
* N0H69_05015: amino acid ABC transporter permease [K09971]
* N0H69_05010: amino acid ABC transporter ATP-binding protein [K09972; EC 7.4.2.1]
* tcyJ (N0H69_16155): cystine ABC transporter substrate-binding protein [K02424]
* tcyL (N0H69_16150): cystine ABC transporter permease [K10009]
* yecC (N0H69_16145): L-cystine ABC transporter ATP-binding protein YecC [K10010; EC 7.4.2.1]
* N0H69_04430: transporter substrate-binding domain-containing protein [K01999]
* N0H69_20765: branched-chain amino acid ABC transporter substrate-binding protein [K01999]
* livH (N0H69_20760): high-affinity branched-chain amino acid ABC transporter permease LivH [K01997]
* N0H69_20755: high-affinity branched-chain amino acid ABC transporter permease LivM [K01998]
* livG (N0H69_20750): high-affinity branched-chain amino acid ABC transporter ATP-binding protein LivG [K01995]
* livF (N0H69_20745): high-affinity branched-chain amino acid ABC transporter ATP-binding protein LivF [K01996]
* N0H69_07995: MetQ/NlpA family lipoprotein [K02073]
* N0H69_10890: MetQ/NlpA family ABC transporter substrate-binding protein [K02073]
* N0H69_22135: MetQ/NlpA family ABC transporter substrate-binding protein [K02073]
* N0H69_08000: methionine ABC transporter permease MetI [K02072]
* N0H69_10900: ABC transporter permease [K02072]
* N0H69_22125: ABC transporter permease [K02072]
* metN (N0H69_08005): methionine ABC transporter ATP-binding protein MetN [K02071]
* N0H69_10895: methionine ABC transporter ATP-binding protein [K02071]
* N0H69_22130: ATP-binding cassette domain-containing protein [K02071]
* N0H69_04460: urea ABC transporter substrate-binding protein [K11959]
* urtA (N0H69_17890): urea ABC transporter substrate-binding protein [K11959]
* N0H69_04455: branched-chain amino acid ABC transporter permease [K11960]
* urtB (N0H69_17885): urea ABC transporter permease subunit UrtB [K11960]
* N0H69_04450: ABC transporter permease [K11961]
* urtC (N0H69_17880): urea ABC transporter permease subunit UrtC [K11961]
* N0H69_04445: ABC transporter ATP-binding protein [K11962]
* urtD (N0H69_17875): urea ABC transporter ATP-binding protein UrtD [K11962]
* N0H69_04440: ABC transporter ATP-binding protein [K11963]
* urtE (N0H69_17870): urea ABC transporter ATP-binding subunit UrtE [K11963]
* N0H69_18035: ABC transporter ATP-binding protein [K11963]
* N0H69_13755: ABC transporter substrate-binding protein [K15580]
* oppA (N0H69_14800): oligopeptide ABC transporter substrate-binding protein OppA [K15580]
* N0H69_14805: ABC transporter substrate-binding protein [K15580]
* oppB (N0H69_14795): oligopeptide ABC transporter permease OppB [K15581]
* oppC (N0H69_14790): oligopeptide ABC transporter permease OppC [K15582]
* N0H69_14785: ABC transporter ATP-binding protein [K15583]
* oppF (N0H69_14780): murein tripeptide/oligopeptide ABC transporter ATP binding protein OppF [K10823]
* N0H69_00470: ABC transporter substrate-binding protein [K12368]
* dppB (N0H69_00475): dipeptide ABC transporter permease DppB [K12369]
* dppC (N0H69_00480): dipeptide ABC transporter permease DppC [K12370]
* dppD (N0H69_00485): dipeptide ABC transporter ATP-binding protein [K12371]
* N0H69_00490: ABC transporter ATP-binding protein [K12372]
* sapA (N0H69_13685): peptide ABC transporter substrate-binding protein SapA [K19226]
* sapB (N0H69_13680): putrescine ABC transporter permease SapB [K19227]
* sapC (N0H69_13675): peptide ABC transporter permease SapC [K19228]
* sapD (N0H69_13670): peptide ABC transporter ATP-binding protein SapD [K19229]
* sapF (N0H69_13665): peptide ABC transporter ATP-binding protein SapF [K19230]
* N0H69_10710: extracellular solute-binding protein [K13893]
* N0H69_10705: microcin C ABC transporter permease YejB [K13894]
* N0H69_10700: microcin C ABC transporter permease [K13895]
* yejF (N0H69_10695): microcin C ABC transporter ATP-binding protein YejF [K13896]
* fepB (N0H69_06385): Fe2+-enterobactin ABC transporter substrate-binding protein [K23185]
* fepD (N0H69_06350): Fe(3+)-siderophore ABC transporter permease [K23186]
* fepG (N0H69_06345): iron-enterobactin ABC transporter permease [K23187]
* N0H69_06340: ABC transporter ATP-binding protein [K23188; EC 7.2.2.17, 7.2.2.-]
* fhuD (N0H69_03900): Fe(3+)-hydroxamate ABC transporter substrate-binding protein FhuD [K23227]
* fhuB (N0H69_03905): Fe(3+)-hydroxamate ABC transporter permease FhuB [K23228]
* fhuC (N0H69_03895): Fe3+-hydroxamate ABC transporter ATP-binding protein FhuC [K10829; EC 7.2.2.16]
* btuF (N0H69_03940): vitamin B12 ABC transporter substrate-binding protein BtuF [K06858]
* btuC (N0H69_13300): vitamin B12 ABC transporter permease BtuC [K06073]
* btuD (N0H69_13310): vitamin B12 ABC transporter ATP-binding protein BtuD [K06074; EC 7.6.2.8]
* znuA (N0H69_15150): zinc ABC transporter substrate-binding protein ZnuA [K09815]
* znuB (N0H69_15160): zinc ABC transporter permease subunit ZnuB [K09816]
* znuC (N0H69_15155): zinc ABC transporter ATP-binding protein ZnuC [K09817; EC 7.2.2.20]
* yfeA (N0H69_13175): iron/manganese ABC transporter substrate-binding protein YfeA [K11604]
* yfeC (N0H69_13165): iron/manganese ABC transporter permease subunit YfeC [K11605]
* yfeD (N0H69_13160): iron/manganese ABC transporter permease subunit YfeD [K11606]
* yfeB (N0H69_13170): iron/manganese ABC transporter ATP-binding protein YfeB [K11607]
* N0H69_17000: energy-coupling factor ABC transporter substrate-binding protein [K02009]
* cbiM (N0H69_17005): cobalt ECF transporter S component CbiM [K02007]
* N0H69_16995: energy-coupling factor ABC transporter transmembrane protein [K02008]
* N0H69_16990: ATP-binding cassette domain-containing protein [K02006]
* lsrB (N0H69_02865): autoinducer 2 ABC transporter substrate-binding protein LsrB [K10555]
* lsrC (N0H69_02875): autoinducer 2 ABC transporter permease LsrC [K10556]
* lsrD (N0H69_02870): autoinducer 2 ABC transporter permease LsrD [K10557]
* lsrA (N0H69_02880): autoinducer 2 ABC transporter ATP-binding protein LsrA [K10558]
* N0H69_05690: ABC transporter permease [K09690]
* N0H69_05685: ABC transporter ATP-binding protein [K09691; EC 7.5.2.14]
* N0H69_17390: ABC transporter ATP-binding protein [K09691; EC 7.5.2.14]
* lolC (N0H69_11990): lipoprotein-releasing ABC transporter permease subunit LolC [K09808]
* lolE (N0H69_12000): lipoprotein-releasing ABC transporter permease subunit LolE [K09808]
* lolD (N0H69_11995): lipoprotein-releasing ABC transporter ATP-binding protein LolD [K09810; EC 7.6.2.-]
* ccmD (N0H69_09850): heme exporter protein CcmD [K02196]
* N0H69_09845: heme ABC transporter permease [K02195]
* ccmB (N0H69_09840): heme exporter protein CcmB [K02194]
* ccmA (N0H69_09835): cytochrome c biogenesis heme-transporting ATPase CcmA [K02193; EC 7.6.2.5]
* lptF (N0H69_02595): LPS export ABC transporter permease LptF [K07091]
* lptG (N0H69_02600): LPS export ABC transporter permease LptG [K11720]
* lptB (N0H69_05380): LPS export ABC transporter ATP-binding protein [K06861; EC 7.5.2.5]
* ftsX (N0H69_20780): permease-like cell division protein FtsX [K09811]
* ftsE (N0H69_20785): cell division ATP-binding protein FtsE [K09812]
* msbA (N0H69_11235): lipid A ABC transporter ATP-binding protein/permease MsbA [K11085; EC 7.5.2.6]
* N0H69_19665: SmdA family multidrug ABC transporter permease/ATP-binding protein [K18889]
* N0H69_19660: SmdB family multidrug efflux ABC transporter permease/ATP-binding protein [K18890]
* N0H69_19095: ABC transporter ATP-binding protein/permease [K24821]
* N0H69_10480: type I secretion system permease/ATPase [K12541]
* N0H69_21315: type I secretion system permease/ATPase [K12536]
* cydC (N0H69_11130): cysteine/glutathione ABC transporter ATP-binding protein/permease CydC [K16012]
* cydD (N0H69_11135): cysteine/glutathione ABC transporter permease/ATP-binding protein CydD [K16013]
* N0H69_04195: ABC transporter permease [K05685; EC 7.6.2.-]
* N0H69_09360: MacB family efflux pump subunit [K05685; EC 7.6.2.-]
* macB (N0H69_11100): macrolide ABC transporter ATP-binding protein/permease MacB [K05685; EC 7.6.2.-]

This pathway is ABC transporters - Yersinia alsatica.
KEGG pathway yas02010
Class: Environmental Information Processing > Membrane transport
